Organism: Calidithermus terrae. Proteins placed by automatic annotation (unreviewed entries).

Sub-pathway: chorismate from D-erythrose 4-phosphate and phosphoenolpyruvate
Step 3 of 7: 3-dehydroquinate dehydratase (EC 4.2.1.10). Genes: aroQ (Mterra_01382, A0A399ESV7)
  3-dehydroquinate = 3-dehydroshikimate + H2O [RHEA:21096]
Step 4 of 7: shikimate dehydrogenase (NADP(+)) (EC 1.1.1.25). Genes: aroE (Mterra_03618, A0A399EAS9)
  shikimate + NADP(+) = 3-dehydroshikimate + NADPH + H(+) [RHEA:17737]
Step 5 of 7: shikimate kinase (EC 2.7.1.71). Genes: aroK_2 (Mterra_01094, A0A399F054)
  shikimate + ATP = 3-phosphoshikimate + ADP + H(+) [RHEA:13121]
Step 6 of 7: 3-phosphoshikimate 1-carboxyvinyltransferase (EC 2.5.1.19). Genes: aroA (Mterra_01493, A0A399ENG0)
  3-phosphoshikimate + phosphoenolpyruvate = 5-O-(1-carboxyvinyl)-3-phosphoshikimate + phosphate [RHEA:21256]
Step 7 of 7: chorismate synthase (EC 4.2.3.5). Genes: aroC (Mterra_01095, A0A399EZJ5)
  5-O-(1-carboxyvinyl)-3-phosphoshikimate = chorismate + phosphate [RHEA:21020]

Pathway: chorismate biosynthesis (metabolic intermediate biosynthesis) in Calidithermus terrae.
